Organism: Candidatus Nitrosacidicoccus tergens. Proteins placed by automatic annotation (unreviewed entries).

Sub-pathway: thiamine phosphate from 4-amino-2-methyl-5-diphosphomethylpyrimidine and 4-methyl-5-(2-phosphoethyl)-thiazole
Step 1 of 1: thiamine phosphate synthase (EC 2.5.1.3). Genes: thiE (NSCAC_1653, A0A7G1QCI7)
  2-[(2R,5Z)-2-carboxy-4-methylthiazol-5(2H)-ylidene]ethyl phosphate + 4-amino-2-methyl-5-(diphosphooxymethyl)pyrimidine + 2 H(+) = thiamine phosphate + CO2 + diphosphate [RHEA:47844]
  4-methyl-5-(2-phosphooxyethyl)-thiazole + 4-amino-2-methyl-5-(diphosphooxymethyl)pyrimidine + H(+) = thiamine phosphate + diphosphate [RHEA:22328]
  2-(2-carboxy-4-methylthiazol-5-yl)ethyl phosphate + 4-amino-2-methyl-5-(diphosphooxymethyl)pyrimidine + 2 H(+) = thiamine phosphate + CO2 + diphosphate [RHEA:47848]

Sub-pathway: thiamine diphosphate from thiamine phosphate
Step 1 of 1: thiamine-phosphate kinase (EC 2.7.4.16). Genes: nusB (NSCAC_0397, A0A7G1Q850)
  thiamine phosphate + ATP = thiamine diphosphate + ADP [RHEA:15913]

Not placed at a step:
Member: phosphomethylpyrimidine synthase (EC 4.1.99.17). Genes: thiC (NSCAC_0195, A0A7G1Q7Q3)
  5-amino-1-(5-phospho-beta-D-ribosyl)imidazole + S-adenosyl-L-methionine = 4-amino-2-methyl-5-(phosphooxymethyl)pyrimidine + CO + 5'-deoxyadenosine + formate + L-methionine + 3 H(+) [RHEA:24840]
Member: thiazole synthase (EC 2.8.1.10). Genes: thiG (NSCAC_0771, A0A7G1Q935)
  [ThiS sulfur-carrier protein]-C-terminal-Gly-aminoethanethioate + 2-iminoacetate + 1-deoxy-D-xylulose 5-phosphate = [ThiS sulfur-carrier protein]-C-terminal Gly-Gly + 2-[(2R,5Z)-2-carboxy-4-methylthiazol-5(2H)-ylidene]ethyl phosphate + 2 H2O + H(+) [RHEA:26297]
Other members. Genes: NSCAC_0523 (A0A7G1Q8C3), NSCAC_0968 (A0A7G1Q9J0)

Pathway: thiamine diphosphate biosynthesis (cofactor biosynthesis) in Candidatus Nitrosacidicoccus tergens.
